Reactions with no subsystem in Komagataella phaffii GS115 (part 19 of 20)
Subsystem of ecModel_batch_improved (Yeast-Species-GEMs, ec_Komagataella_pastoris_GEM), a genome-scale metabolic model of Komagataella phaffii GS115. It holds 3663 reactions and 706 genes.

- triglyceride (1-16:1, 2-18:1, 3-18:1) [endoplasmic reticulum membrane] => triglyceride (1-16:1, 2-18:1, 3-18:1) [lipid particle]. TAG (1-16:1, 2-18:1, 3-18:1) transport, ER membrane-lipid particle, no gene assigned.
- triglyceride (1-16:1, 2-18:1, 3-18:1) [lipid particle] => triglyceride (1-16:1, 2-18:1, 3-18:1) [endoplasmic reticulum membrane]. TAG (1-16:1, 2-18:1, 3-18:1) transport, ER membrane-lipid particle (reversible), no gene assigned.
- triglyceride (1-18:0, 2-18:1, 3-16:0) [endoplasmic reticulum membrane] => triglyceride (1-18:0, 2-18:1, 3-16:0) [lipid particle]. TAG (1-18:0, 2-18:1, 3-16:0) transport, ER membrane-lipid particle, no gene assigned.
- triglyceride (1-18:0, 2-18:1, 3-16:0) [lipid particle] => triglyceride (1-18:0, 2-18:1, 3-16:0) [endoplasmic reticulum membrane]. TAG (1-18:0, 2-18:1, 3-16:0) transport, ER membrane-lipid particle (reversible), no gene assigned.
- triglyceride (1-18:0, 2-18:1, 3-16:1) [endoplasmic reticulum membrane] => triglyceride (1-18:0, 2-18:1, 3-16:1) [lipid particle]. TAG (1-18:0, 2-18:1, 3-16:1) transport, ER membrane-lipid particle, no gene assigned.
- triglyceride (1-18:0, 2-18:1, 3-16:1) [lipid particle] => triglyceride (1-18:0, 2-18:1, 3-16:1) [endoplasmic reticulum membrane]. TAG (1-18:0, 2-18:1, 3-16:1) transport, ER membrane-lipid particle (reversible), no gene assigned.
- triglyceride (1-18:0, 2-18:1, 3-18:0) [endoplasmic reticulum membrane] => triglyceride (1-18:0, 2-18:1, 3-18:0) [lipid particle]. TAG (1-18:0, 2-18:1, 3-18:0) transport, ER membrane-lipid particle, no gene assigned.
- triglyceride (1-18:0, 2-18:1, 3-18:0) [lipid particle] => triglyceride (1-18:0, 2-18:1, 3-18:0) [endoplasmic reticulum membrane]. TAG (1-18:0, 2-18:1, 3-18:0) transport, ER membrane-lipid particle (reversible), no gene assigned.
- triglyceride (1-18:0, 2-18:1, 3-18:1) [endoplasmic reticulum membrane] => triglyceride (1-18:0, 2-18:1, 3-18:1) [lipid particle]. TAG (1-18:0, 2-18:1, 3-18:1) transport, ER membrane-lipid particle, no gene assigned.
- triglyceride (1-18:0, 2-18:1, 3-18:1) [lipid particle] => triglyceride (1-18:0, 2-18:1, 3-18:1) [endoplasmic reticulum membrane]. TAG (1-18:0, 2-18:1, 3-18:1) transport, ER membrane-lipid particle (reversible), no gene assigned.
- triglyceride (1-18:1, 2-18:1, 3-16:0) [endoplasmic reticulum membrane] => triglyceride (1-18:1, 2-18:1, 3-16:0) [lipid particle]. TAG (1-18:1, 2-18:1, 3-16:0) transport, ER membrane-lipid particle, no gene assigned.
- triglyceride (1-18:1, 2-18:1, 3-16:0) [lipid particle] => triglyceride (1-18:1, 2-18:1, 3-16:0) [endoplasmic reticulum membrane]. TAG (1-18:1, 2-18:1, 3-16:0) transport, ER membrane-lipid particle (reversible), no gene assigned.
- triglyceride (1-18:1, 2-18:1, 3-16:1) [endoplasmic reticulum membrane] => triglyceride (1-18:1, 2-18:1, 3-16:1) [lipid particle]. TAG (1-18:1, 2-18:1, 3-16:1) transport, ER membrane-lipid particle, no gene assigned.
- triglyceride (1-18:1, 2-18:1, 3-16:1) [lipid particle] => triglyceride (1-18:1, 2-18:1, 3-16:1) [endoplasmic reticulum membrane]. TAG (1-18:1, 2-18:1, 3-16:1) transport, ER membrane-lipid particle (reversible), no gene assigned.
- triglyceride (1-18:1, 2-18:1, 3-18:0) [endoplasmic reticulum membrane] => triglyceride (1-18:1, 2-18:1, 3-18:0) [lipid particle]. TAG (1-18:1, 2-18:1, 3-18:0) transport, ER membrane-lipid particle, no gene assigned.
- triglyceride (1-18:1, 2-18:1, 3-18:0) [lipid particle] => triglyceride (1-18:1, 2-18:1, 3-18:0) [endoplasmic reticulum membrane]. TAG (1-18:1, 2-18:1, 3-18:0) transport, ER membrane-lipid particle (reversible), no gene assigned.
- triglyceride (1-18:1, 2-18:1, 3-18:1) [endoplasmic reticulum membrane] => triglyceride (1-18:1, 2-18:1, 3-18:1) [lipid particle]. TAG (1-18:1, 2-18:1, 3-18:1) transport, ER membrane-lipid particle, no gene assigned.
- triglyceride (1-18:1, 2-18:1, 3-18:1) [lipid particle] => triglyceride (1-18:1, 2-18:1, 3-18:1) [endoplasmic reticulum membrane]. TAG (1-18:1, 2-18:1, 3-18:1) transport, ER membrane-lipid particle (reversible), no gene assigned.
- ergosteryl palmitoleate [endoplasmic reticulum membrane] => ergosteryl palmitoleate [lipid particle]. ergosteryl palmitoleate transport, ER membrane-lipid particle, no gene assigned.
- ergosteryl palmitoleate [lipid particle] => ergosteryl palmitoleate [endoplasmic reticulum membrane]. ergosteryl palmitoleate transport, ER membrane-lipid particle (reversible), no gene assigned.
- ergosteryl oleate [endoplasmic reticulum membrane] => ergosteryl oleate [lipid particle]. ergosteryl oleate transport, ER membrane-lipid particle, no gene assigned.
- ergosteryl oleate [lipid particle] => ergosteryl oleate [endoplasmic reticulum membrane]. ergosteryl oleate transport, ER membrane-lipid particle (reversible), no gene assigned.
- episteryl palmitoleate [endoplasmic reticulum membrane] => episteryl palmitoleate [lipid particle]. episteryl palmitoleate transport, ER membrane-lipid particle, no gene assigned.
- episteryl palmitoleate [lipid particle] => episteryl palmitoleate [endoplasmic reticulum membrane]. episteryl palmitoleate transport, ER membrane-lipid particle (reversible), no gene assigned.
- episteryl oleate [endoplasmic reticulum membrane] => episteryl oleate [lipid particle]. episteryl oleate transport, ER membrane-lipid particle, no gene assigned.
- episteryl oleate [lipid particle] => episteryl oleate [endoplasmic reticulum membrane]. episteryl oleate transport, ER membrane-lipid particle (reversible), no gene assigned.
- fecosteryl palmitoleate [endoplasmic reticulum membrane] => fecosteryl palmitoleate [lipid particle]. fecosteryl palmitoleate transport, ER membrane-lipid particle, no gene assigned.
- fecosteryl palmitoleate [lipid particle] => fecosteryl palmitoleate [endoplasmic reticulum membrane]. fecosteryl palmitoleate transport, ER membrane-lipid particle (reversible), no gene assigned.
- fecosteryl oleate [endoplasmic reticulum membrane] => fecosteryl oleate [lipid particle]. fecosteryl oleate transport, ER membrane-lipid particle, no gene assigned.
- fecosteryl oleate [lipid particle] => fecosteryl oleate [endoplasmic reticulum membrane]. fecosteryl oleate transport, ER membrane-lipid particle (reversible), no gene assigned.
- lanosteryl palmitoleate [endoplasmic reticulum membrane] => lanosteryl palmitoleate [lipid particle]. lanosteryl palmitoleate transport, ER membrane-lipid particle, no gene assigned.
- lanosteryl palmitoleate [lipid particle] => lanosteryl palmitoleate [endoplasmic reticulum membrane]. lanosteryl palmitoleate transport, ER membrane-lipid particle (reversible), no gene assigned.
- lanosteryl oleate [endoplasmic reticulum membrane] => lanosteryl oleate [lipid particle]. lanosteryl oleate transport, ER membrane-lipid particle, no gene assigned.
- lanosteryl oleate [lipid particle] => lanosteryl oleate [endoplasmic reticulum membrane]. lanosteryl oleate transport, ER membrane-lipid particle (reversible), no gene assigned.
- zymosteryl palmitoleate [endoplasmic reticulum membrane] => zymosteryl palmitoleate [lipid particle]. zymosteryl palmitoleate transport, ER membrane-lipid particle, no gene assigned.
- zymosteryl palmitoleate [lipid particle] => zymosteryl palmitoleate [endoplasmic reticulum membrane]. zymosteryl palmitoleate transport, ER membrane-lipid particle (reversible), no gene assigned.
- zymosteryl palmitoleate [endoplasmic reticulum membrane] => zymosteryl palmitoleate [cell envelope]. zymosteryl palmitoleate transport, ER membrane-cell envelope, no gene assigned.
- zymosteryl palmitoleate [cell envelope] => zymosteryl palmitoleate [endoplasmic reticulum membrane]. zymosteryl palmitoleate transport, ER membrane-cell envelope (reversible), no gene assigned.
- zymosteryl oleate [endoplasmic reticulum membrane] => zymosteryl oleate [lipid particle]. zymosteryl oleate transport, ER membrane-lipid particle, no gene assigned.
- zymosteryl oleate [lipid particle] => zymosteryl oleate [endoplasmic reticulum membrane]. zymosteryl oleate transport, ER membrane-lipid particle (reversible), no gene assigned.
- zymosteryl oleate [endoplasmic reticulum membrane] => zymosteryl oleate [cell envelope]. zymosteryl oleate transport, ER membrane-cell envelope, no gene assigned.
- zymosteryl oleate [cell envelope] => zymosteryl oleate [endoplasmic reticulum membrane]. zymosteryl oleate transport, ER membrane-cell envelope (reversible), no gene assigned.
- 1-acylglycerophosphocholine (16:0) [endoplasmic reticulum membrane] => 1-acylglycerophosphocholine (16:0) [lipid particle]. 1-acylglycerophosphocholine (16:0) transport, ER membrane-lipid particle, no gene assigned.
- 1-acylglycerophosphocholine (16:0) [lipid particle] => 1-acylglycerophosphocholine (16:0) [endoplasmic reticulum membrane]. 1-acylglycerophosphocholine (16:0) transport, ER membrane-lipid particle (reversible), no gene assigned.
- 1-acylglycerophosphocholine (16:1) [endoplasmic reticulum membrane] => 1-acylglycerophosphocholine (16:1) [lipid particle]. 1-acylglycerophosphocholine (16:1) transport, ER membrane-lipid particle, no gene assigned.
- 1-acylglycerophosphocholine (16:1) [lipid particle] => 1-acylglycerophosphocholine (16:1) [endoplasmic reticulum membrane]. 1-acylglycerophosphocholine (16:1) transport, ER membrane-lipid particle (reversible), no gene assigned.
- 1-acylglycerophosphocholine (18:0) [endoplasmic reticulum membrane] => 1-acylglycerophosphocholine (18:0) [lipid particle]. 1-acylglycerophosphocholine (18:0) transport, ER membrane-lipid particle, no gene assigned.
- 1-acylglycerophosphocholine (18:0) [lipid particle] => 1-acylglycerophosphocholine (18:0) [endoplasmic reticulum membrane]. 1-acylglycerophosphocholine (18:0) transport, ER membrane-lipid particle (reversible), no gene assigned.
- 1-acylglycerophosphocholine (18:1) [endoplasmic reticulum membrane] => 1-acylglycerophosphocholine (18:1) [lipid particle]. 1-acylglycerophosphocholine (18:1) transport, ER membrane-lipid particle, no gene assigned.
- 1-acylglycerophosphocholine (18:1) [lipid particle] => 1-acylglycerophosphocholine (18:1) [endoplasmic reticulum membrane]. 1-acylglycerophosphocholine (18:1) transport, ER membrane-lipid particle (reversible), no gene assigned.
- 1-acylglycerophosphoethanolamine (16:0) [endoplasmic reticulum membrane] => 1-acylglycerophosphoethanolamine (16:0) [lipid particle]. 1-acylglycerophosphoethanolamine (16:0) transport, ER membrane-lipid particle, no gene assigned.
- 1-acylglycerophosphoethanolamine (16:0) [lipid particle] => 1-acylglycerophosphoethanolamine (16:0) [endoplasmic reticulum membrane]. 1-acylglycerophosphoethanolamine (16:0) transport, ER membrane-lipid particle (reversible), no gene assigned.
- 1-acylglycerophosphoethanolamine (16:1) [endoplasmic reticulum membrane] => 1-acylglycerophosphoethanolamine (16:1) [lipid particle]. 1-acylglycerophosphoethanolamine (16:1) transport, ER membrane-lipid particle, no gene assigned.
- 1-acylglycerophosphoethanolamine (16:1) [lipid particle] => 1-acylglycerophosphoethanolamine (16:1) [endoplasmic reticulum membrane]. 1-acylglycerophosphoethanolamine (16:1) transport, ER membrane-lipid particle (reversible), no gene assigned.
- 1-acylglycerophosphoethanolamine (18:0) [endoplasmic reticulum membrane] => 1-acylglycerophosphoethanolamine (18:0) [lipid particle]. 1-acylglycerophosphoethanolamine (18:0) transport, ER membrane-lipid particle, no gene assigned.
- 1-acylglycerophosphoethanolamine (18:0) [lipid particle] => 1-acylglycerophosphoethanolamine (18:0) [endoplasmic reticulum membrane]. 1-acylglycerophosphoethanolamine (18:0) transport, ER membrane-lipid particle (reversible), no gene assigned.
- 1-acylglycerophosphoethanolamine (18:1) [endoplasmic reticulum membrane] => 1-acylglycerophosphoethanolamine (18:1) [lipid particle]. 1-acylglycerophosphoethanolamine (18:1) transport, ER membrane-lipid particle, no gene assigned.
- 1-acylglycerophosphoethanolamine (18:1) [lipid particle] => 1-acylglycerophosphoethanolamine (18:1) [endoplasmic reticulum membrane]. 1-acylglycerophosphoethanolamine (18:1) transport, ER membrane-lipid particle (reversible), no gene assigned.
- H2O + ADP-D-ribose 1''-phosphate => phosphate + ADP-ribose in the cytoplasm. ADP-ribose 1''-phosphate phosphatase (EC 3.1.3.84) (EC 3.2.2.-) ([Protein ADP-ribosylglutamate] hydrolase), encoded by PAS_chr1-1_0482. NOTES: added after new annotation (PR #142)
- H2O + ADP-ribose => AMP + 2 H+ + D-ribofuranose 5-phosphate in the cytoplasm. ADP-ribose pyrophosphatase (EC 3.6.1.13) (ADP-ribose diphosphatase) (ADP-ribose phosphohydrolase) (Adenosine diphosphoribose pyrophosphatase) (ADPR-PPase), encoded by PAS_chr2-1_0760. NOTES: added after new annotation (PR #142)
- AMP + 2 H+ + D-ribofuranose 5-phosphate => H2O + ADP-ribose in the cytoplasm. ADP-ribose pyrophosphatase (EC 3.6.1.13) (ADP-ribose diphosphatase) (ADP-ribose phosphohydrolase) (Adenosine diphosphoribose pyrophosphatase) (ADPR-PPase) (reversible), encoded by PAS_chr2-1_0760. NOTES: added after new annotation (PR #142)
- ADP-ribose [cytoplasm] => ADP-ribose [nucleus]. ADP-ribose transport, no gene assigned. NOTES: added after Gapfilling (PR #185); MNXR95481
- ADP-ribose [nucleus] => ADP-ribose [cytoplasm]. ADP-ribose transport (reversible), no gene assigned. NOTES: added after Gapfilling (PR #185); MNXR95481
- phosphate + ADP-ribose => H2O + ADP-D-ribose 1''-phosphate in the cytoplasm. ADP-ribose 1''-phosphate phosphatase (EC 3.1.3.84) (EC 3.2.2.-) ([Protein ADP-ribosylglutamate] hydrolase) (reversible), encoded by PAS_chr1-1_0482. NOTES: added after new annotation (PR #142)
- D-fructose [cytoplasm] => D-fructose [vacuole]. Probable metabolite transport protein YBR241C, encoded by PAS_chr2-1_0881. NOTES: added after new annotation (PR #142)
- D-fructose [vacuole] => D-fructose [cytoplasm]. Probable metabolite transport protein YBR241C (reversible), encoded by PAS_chr2-1_0881. NOTES: added after new annotation (PR #142)
- D-galactose [cytoplasm] => D-galactose [vacuole]. Probable metabolite transport protein YBR241C, encoded by PAS_chr2-1_0881. NOTES: added after new annotation (PR #142)
- D-galactose [vacuole] => D-galactose [cytoplasm]. Probable metabolite transport protein YBR241C (reversible), encoded by PAS_chr2-1_0881. NOTES: added after new annotation (PR #142)
- cholesterol [endoplasmic reticulum] => cholesterol [endoplasmic reticulum membrane]. Probable ATP-dependent permease, encoded by PAS_chr3_0935. NOTES: added after new annotation (PR #142)
- cholesterol [endoplasmic reticulum membrane] => cholesterol [endoplasmic reticulum]. Probable ATP-dependent permease (reversible), encoded by PAS_chr3_0935. NOTES: added after new annotation (PR #142)
- NAD + 3-chlorobenzyl alcohol => H+ + NADH + 3-chlorobenzaldehyde in the cytoplasm. Putative aryl-alcohol dehydrogenase AAD3 (EC 1.1.1.-), encoded by PAS_chr2-1_0624. NOTES: added after new annotation (PR #142)
- H+ + NADH + 3-chlorobenzaldehyde => NAD + 3-chlorobenzyl alcohol in the cytoplasm. Putative aryl-alcohol dehydrogenase AAD3 (EC 1.1.1.-) (reversible), encoded by PAS_chr2-1_0624. NOTES: added after new annotation (PR #142)
- NAD + 3-hydroxybenzyl alcohol => H+ + NADH + 3-hydroxybenzaldehyde in the cytoplasm. Putative aryl-alcohol dehydrogenase AAD3 (EC 1.1.1.-), encoded by PAS_chr2-1_0624. NOTES: added after new annotation (PR #142)
- H+ + NADH + 3-hydroxybenzaldehyde => NAD + 3-hydroxybenzyl alcohol in the cytoplasm. Putative aryl-alcohol dehydrogenase AAD3 (EC 1.1.1.-) (reversible), encoded by PAS_chr2-1_0624. NOTES: added after new annotation (PR #142)
- NAD + 3-methylbenzyl alcohol => H+ + NADH + 3-methylbenzaldehyde in the cytoplasm. Putative aryl-alcohol dehydrogenase AAD3 (EC 1.1.1.-), encoded by PAS_chr2-1_0624. NOTES: added after new annotation (PR #142)
- H+ + NADH + 3-methylbenzaldehyde => NAD + 3-methylbenzyl alcohol in the cytoplasm. Putative aryl-alcohol dehydrogenase AAD3 (EC 1.1.1.-) (reversible), encoded by PAS_chr2-1_0624. NOTES: added after new annotation (PR #142)
- NAD + 4-isopropylbenzyl alcohol => H+ + NADH + p-cumic aldehyde in the cytoplasm. Putative aryl-alcohol dehydrogenase AAD3 (EC 1.1.1.-), encoded by PAS_chr2-1_0624. NOTES: added after new annotation (PR #142)
- H+ + NADH + p-cumic aldehyde => NAD + 4-isopropylbenzyl alcohol in the cytoplasm. Putative aryl-alcohol dehydrogenase AAD3 (EC 1.1.1.-) (reversible), encoded by PAS_chr2-1_0624. NOTES: added after new annotation (PR #142)
- NAD + 4-methylbenzyl alcohol => H+ + NADH + 4-methylbenzaldehyde in the cytoplasm. Putative aryl-alcohol dehydrogenase AAD3 (EC 1.1.1.-), encoded by PAS_chr2-1_0624. NOTES: added after new annotation (PR #142)
- H+ + NADH + 4-methylbenzaldehyde => NAD + 4-methylbenzyl alcohol in the cytoplasm. Putative aryl-alcohol dehydrogenase AAD3 (EC 1.1.1.-) (reversible), encoded by PAS_chr2-1_0624. NOTES: added after new annotation (PR #142)
- NAD + benzyl alcohol => H+ + NADH + benzaldehyde in the cytoplasm. Benzyl alcohol:NAD+ oxidoreductase (EC 1.1.1.-), encoded by PAS_chr2-1_0624. NOTES: added after new annotation (PR #142)
- H+ + NADH + benzaldehyde => NAD + benzyl alcohol in the cytoplasm. Benzyl alcohol:NAD+ oxidoreductase (reversible) (EC 1.1.1.-), encoded by PAS_chr2-1_0624. NOTES: added after new annotation (PR #142)
- H2O + 2-deoxy-D-glucose 6-phosphate => phosphate + 2-deoxy-D-glucose in the cytoplasm. 2-Deoxy-D-glucose 6-phosphate phosphohydrolase (EC 3.1.3.68), encoded by PAS_chr2-1_0016. NOTES: added after new annotation (PR #142)
- phosphate + 2-deoxy-D-glucose => H2O + 2-deoxy-D-glucose 6-phosphate in the cytoplasm. 2-Deoxy-D-glucose 6-phosphate phosphohydrolase (reversible) (EC 3.1.3.68), encoded by PAS_chr2-1_0016. NOTES: added after new annotation (PR #142)
- Zn(2+) [mitochondrion] => Zn(2+) [vacuole]. Zinc transporter YKE4, encoded by PAS_chr4_0896. NOTES: added after new annotation (PR #142)
- Zn(2+) [vacuole] => Zn(2+) [mitochondrion]. Zinc transporter YKE4 (reversible), encoded by PAS_chr4_0896. NOTES: added after new annotation (PR #142)
- ATP [cytoplasm] + H2O [cytoplasm] + sterols [extracellular] => ADP [cytoplasm] + H+ [cytoplasm] + phosphate [cytoplasm] + sterols [cytoplasm]. Broad-range acid phosphatase DET1 (EC 3.1.3.-) (Decreased ergosterol transport protein 1), encoded by PAS_chr3_0950 or PAS_FragB_0065. NOTES: added after new annotation (PR #142)
- ADP [cytoplasm] + H+ [cytoplasm] + phosphate [cytoplasm] + sterols [cytoplasm] => ATP [cytoplasm] + H2O [cytoplasm] + sterols [extracellular]. Broad-range acid phosphatase DET1 (EC 3.1.3.-) (Decreased ergosterol transport protein 1) (reversible), encoded by PAS_chr3_0950 or PAS_FragB_0065. NOTES: added after new annotation (PR #142)
- H2O + Monocarboxylic acid amide => ammonium + Carboxylate in the cytoplasm. Monocarboxylic acid amide amidohydrolase (EC 3.5.1.4), encoded by PAS_chr3_0284. NOTES: added after new annotation (PR #142)
- ammonium + Carboxylate => H2O + Monocarboxylic acid amide in the cytoplasm. Monocarboxylic acid amide amidohydrolase (reversible) (EC 3.5.1.4), encoded by PAS_chr3_0284. NOTES: added after new annotation (PR #142)
- ammonium + Acrylic acid => H2O + Acrylamide in the cytoplasm. Probable amidase (EC 3.5.1.4), encoded by PAS_chr3_0284. NOTES: added after new annotation (PR #142)
- H2O + Acrylamide => ammonium + Acrylic acid in the cytoplasm. Probable amidase (EC 3.5.1.4) (reversible), encoded by PAS_chr3_0284. NOTES: added after new annotation (PR #142)
- H2O + Benzamide => ammonium + Benzoate in the cytoplasm. Acylamide aminohydrolase (EC 3.5.1.4), encoded by PAS_chr3_0284. NOTES: added after new annotation (PR #142)
- ammonium + Benzoate => H2O + Benzamide in the cytoplasm. Acylamide aminohydrolase (reversible) (EC 3.5.1.4), encoded by PAS_chr3_0284. NOTES: added after new annotation (PR #142)
- Acyl-CoA + 1-acyl-sn-glycerol 3-phosphate => CoA + 1,2-diacyl-sn-glycerol 3-phosphate in the endoplasmic reticulum. acyl-CoA:sn-glycerol-3-phosphate 1-O-acyltransferase (EC 2.3.1.51), encoded by PAS_chr2-1_0835. NOTES: added after new annotation (PR #142)
- CoA + 1,2-diacyl-sn-glycerol 3-phosphate => Acyl-CoA + 1-acyl-sn-glycerol 3-phosphate in the endoplasmic reticulum. acyl-CoA:sn-glycerol-3-phosphate 1-O-acyltransferase (reversible) (EC 2.3.1.51), encoded by PAS_chr2-1_0835. NOTES: added after new annotation (PR #142)
- H+ + H2O + 8-oxo-dGTP => diphosphate + 8-oxo-dGMP in the peroxisome. 8-oxo-dGTP diphosphohydrolase (EC 3.6.1.55), encoded by PAS_chr3_0578. NOTES: added after new annotation (PR #142)
- diphosphate + 8-oxo-dGMP => H+ + H2O + 8-oxo-dGTP in the peroxisome. 8-oxo-dGTP diphosphohydrolase (reversible) (EC 3.6.1.55), encoded by PAS_chr3_0578. NOTES: added after new annotation (PR #142)
- D-glyceraldehyde + H2O + NAD => 2 H+ + NADH + D-Glycerate in the cytoplasm. D-Glyceraldehyde:NAD+ oxidoreductase (EC 1.2.1.3), encoded by PAS_chr1-4_0064. NOTES: added after new annotation (PR #142)
- 2 H+ + NADH + D-Glycerate => D-glyceraldehyde + H2O + NAD in the cytoplasm. D-Glyceraldehyde:NAD+ oxidoreductase (reversible) (EC 1.2.1.3), encoded by PAS_chr1-4_0064. NOTES: added after new annotation (PR #142)
- H2O + NAD + 2-Propynal => 2 H+ + NADH + Propynoate in the cytoplasm. 2-Propyn-1-al:NAD+ oxidoreductase (EC 1.2.1.3), encoded by PAS_chr1-4_0064. NOTES: added after new annotation (PR #142)
- 2 H+ + NADH + Propynoate => H2O + NAD + 2-Propynal in the cytoplasm. 2-Propyn-1-al:NAD+ oxidoreductase (reversible) (EC 1.2.1.3), encoded by PAS_chr1-4_0064. NOTES: added after new annotation (PR #142)
- 2 H2O + NAD + D-Glucuronolactone => 3 H+ + NADH + D-Glucarate in the cytoplasm. D-Glucuronolactone:NAD+ oxidoreductase (EC 1.2.1.3), encoded by PAS_chr1-4_0064. NOTES: added after new annotation (PR #142)
- 3 H+ + NADH + D-Glucarate => 2 H2O + NAD + D-Glucuronolactone in the cytoplasm. D-Glucuronolactone:NAD+ oxidoreductase (reversible) (EC 1.2.1.3), encoded by PAS_chr1-4_0064. NOTES: added after new annotation (PR #142)
- H2O + NAD + 4-Trimethylammoniobutanal => H+ + NADH + 4-Trimethylammoniobutanoate in the cytoplasm. 4-Trimethylammoniobutanal:NAD+ 1-oxidoreductase; 4-Trimethylammoniobutanal:NAD+ oxidoreductase (EC 1.2.1.3), encoded by PAS_chr1-4_0064. NOTES: added after new annotation (PR #142)
- H+ + NADH + 4-Trimethylammoniobutanoate => H2O + NAD + 4-Trimethylammoniobutanal in the cytoplasm. 4-Trimethylammoniobutanal:NAD+ 1-oxidoreductase; 4-Trimethylammoniobutanal:NAD+ oxidoreductase (reversible) (EC 1.2.1.3), encoded by PAS_chr1-4_0064. NOTES: added after new annotation (PR #142)
- H2O + NAD + 3alpha,7alpha-Dihydroxy-5beta-cholestan-26-al => 2 H+ + NADH + 3alpha,7alpha-Dihydroxy-5beta-cholestanate in the cytoplasm. 3alpha,7alpha-Dihydroxy-5beta-cholestan-26-al:NAD+ oxidoreductase (EC 1.2.1.3), encoded by PAS_chr1-4_0064. NOTES: added after new annotation (PR #142)
- 2 H+ + NADH + 3alpha,7alpha-Dihydroxy-5beta-cholestanate => H2O + NAD + 3alpha,7alpha-Dihydroxy-5beta-cholestan-26-al in the cytoplasm. 3alpha,7alpha-Dihydroxy-5beta-cholestan-26-al:NAD+ oxidoreductase (reversible) (EC 1.2.1.3), encoded by PAS_chr1-4_0064. NOTES: added after new annotation (PR #142)
- H2O + NAD + 5-Hydroxyindoleacetaldehyde => H+ + NADH + 5-Hydroxyindoleacetate in the cytoplasm. 5-Hydroxyindoleacetaldehyde:NAD+ oxidoreductase (EC 1.2.1.3), encoded by PAS_chr1-4_0064. NOTES: added after new annotation (PR #142)
- H+ + NADH + 5-Hydroxyindoleacetate => H2O + NAD + 5-Hydroxyindoleacetaldehyde in the cytoplasm. 5-Hydroxyindoleacetaldehyde:NAD+ oxidoreductase (reversible) (EC 1.2.1.3), encoded by PAS_chr1-4_0064. NOTES: added after new annotation (PR #142)
- H2O + NAD + N4-Acetylaminobutanal => 2 H+ + NADH + 4-Acetamidobutanoate in the cytoplasm. N4-Acetylaminobutanal:NAD+ oxidoreductase (EC 1.2.1.3), encoded by PAS_chr1-4_0064. NOTES: added after new annotation (PR #142)
- 2 H+ + NADH + 4-Acetamidobutanoate => H2O + NAD + N4-Acetylaminobutanal in the cytoplasm. N4-Acetylaminobutanal:NAD+ oxidoreductase (reversible) (EC 1.2.1.3), encoded by PAS_chr1-4_0064. NOTES: added after new annotation (PR #142)
- H2O + trans-3-Chloroallyl aldehyde => 2 H+ + trans-3-Chloroacrylic acid in the cytoplasm. Fatty aldehyde dehydrogenase HFD1 (EC 1.2.1.3), encoded by PAS_chr1-4_0064. NOTES: added after new annotation (PR #142)
- 2 H+ + trans-3-Chloroacrylic acid => H2O + trans-3-Chloroallyl aldehyde in the cytoplasm. Fatty aldehyde dehydrogenase HFD1 (EC 1.2.1.3) (reversible), encoded by PAS_chr1-4_0064. NOTES: added after new annotation (PR #142)
- H2O + cis-3-Chloroallyl aldehyde => 2 H+ + cis-3-Chloroacrylic acid in the cytoplasm. Fatty aldehyde dehydrogenase HFD1 (EC 1.2.1.3), encoded by PAS_chr1-4_0064. NOTES: added after new annotation (PR #142)
- 2 H+ + cis-3-Chloroacrylic acid => H2O + cis-3-Chloroallyl aldehyde in the cytoplasm. Fatty aldehyde dehydrogenase HFD1 (EC 1.2.1.3) (reversible), encoded by PAS_chr1-4_0064. NOTES: added after new annotation (PR #142)
- H2O + NAD + Chloroacetaldehyde => H+ + NADH + Chloroacetic acid in the cytoplasm. Chloroacetaldehyde:NAD+ oxidoreductase (EC 1.2.1.3), encoded by PAS_chr1-4_0064. NOTES: added after new annotation (PR #142)
- H+ + NADH + Chloroacetic acid => H2O + NAD + Chloroacetaldehyde in the cytoplasm. Chloroacetaldehyde:NAD+ oxidoreductase (reversible) (EC 1.2.1.3), encoded by PAS_chr1-4_0064. NOTES: added after new annotation (PR #142)
- H2O + NAD + Perillyl aldehyde => H+ + NADH + Perillic acid in the cytoplasm. Aldehyde:NAD+ oxidoreductase (EC 1.2.1.3), encoded by PAS_chr1-4_0064. NOTES: added after new annotation (PR #142)
- H+ + NADH + Perillic acid => H2O + NAD + Perillyl aldehyde in the cytoplasm. Aldehyde:NAD+ oxidoreductase (reversible) (EC 1.2.1.3), encoded by PAS_chr1-4_0064. NOTES: added after new annotation (PR #142)
- H2O + NAD + 2-trans,6-trans-Farnesal => H+ + NADH + Farnesoic acid in the cytoplasm. farnesal:NAD+ oxidoreductase (EC 1.2.1.3), encoded by PAS_chr1-4_0064. NOTES: added after new annotation (PR #142)
- H+ + NADH + Farnesoic acid => H2O + NAD + 2-trans,6-trans-Farnesal in the cytoplasm. farnesal:NAD+ oxidoreductase (reversible) (EC 1.2.1.3), encoded by PAS_chr1-4_0064. NOTES: added after new annotation (PR #142)
- Mg(2+) [cytoplasm] => Mg(2+) [mitochondrion]. Magnesium transporter MRS2, mitochondrial (RNA-splicing protein MRS2), encoded by PAS_chr3_0706. NOTES: added after new annotation (PR #142)
- Mg(2+) [mitochondrion] => Mg(2+) [cytoplasm]. Magnesium transporter MRS2, mitochondrial (RNA-splicing protein MRS2) (reversible), encoded by PAS_chr3_0706. NOTES: added after new annotation (PR #142)
- H+ [cytoplasm] + Mg(2+) [cytoplasm] => H+ [extracellular] + Mg(2+) [extracellular]. Mg(2+) transport (reversible), encoded by PAS_chr1-1_0030 or PAS_chr1-4_0096 or PAS_chr1-1_0203 or PAS_chr2-2_0005. NOTES:added for BiomassUpdate (PR #174)
- H+ [extracellular] + Mg(2+) [extracellular] => H+ [cytoplasm] + Mg(2+) [cytoplasm]. Mg(2+) transport, encoded by PAS_chr1-1_0030 or PAS_chr1-4_0096 or PAS_chr1-1_0203 or PAS_chr2-2_0005. NOTES:added for BiomassUpdate (PR #174)
- ATP [cytoplasm] + H2O [cytoplasm] + Cu2(+) [cytoplasm] => ADP [cytoplasm] + H+ [cytoplasm] + phosphate [cytoplasm] + Cu2(+) [Golgi]. Copper-transporting ATPase (EC 3.6.3.54) (Cu(2+)-ATPase), encoded by PAS_chr2-1_0813. NOTES: added after new annotation (PR #142)
- ATP [mitochondrion] + H2O [mitochondrion] + porphyrin [mitochondrion] => ADP [mitochondrion] + H+ [mitochondrion] + phosphate [mitochondrion] + porphyrin [cytoplasm]. Iron-sulfur clusters transporter ATM1, mitochondrial, encoded by PAS_chr4_0473. NOTES: added after new annotation (PR #142)
- ADP [mitochondrion] + H+ [mitochondrion] + phosphate [mitochondrion] + porphyrin [cytoplasm] => ATP [mitochondrion] + H2O [mitochondrion] + porphyrin [mitochondrion]. Iron-sulfur clusters transporter ATM1, mitochondrial (reversible), encoded by PAS_chr4_0473. NOTES: added after new annotation (PR #142)
- glycerol 2-phosphate(2-) [extracellular] => glycerol 2-phosphate(2-) [cytoplasm]. glycerol 2-phosphate(2-) transport, no gene assigned. NOTES: added after the Biolog update (PR #149); bigg:EX_glyc2p_e;glycerol 2-phosphate(2-)_P Source
- H2O + glycerol 2-phosphate(2-) => glycerol + phosphate in the cytoplasm. Glycerol-2-phosphate phosphohydrolase (EC 3.1.3.19), no gene assigned. NOTES: added after the Biolog update (PR #149); rhea:13105;glycerol 2-phosphate(2-)_P Source
- glycerol 2-phosphate(2-) [cytoplasm] => glycerol 2-phosphate(2-) [extracellular]. glycerol 2-phosphate(2-) transport (reversible), no gene assigned. NOTES: added after the Biolog update (PR #149); bigg:EX_glyc2p_e;glycerol 2-phosphate(2-)_P Source
- H+ [extracellular] + O-phospho-L-threonine [extracellular] => H+ [cytoplasm] + O-phospho-L-threonine [cytoplasm]. L-Threonine phosphate transport in via proton symport, no gene assigned. NOTES: added after the Biolog update (PR #149); seed:rxn11407;O-phospho-L-threonine_P Source
- H2O + O-phospho-L-threonine => L-threonine + phosphate in the cytoplasm. acid phosphatase / phosphotransferase (EC 3.1.3.-), no gene assigned. NOTES: added after the Biolog update (PR #149); rhea:30579;O-phospho-L-threonine_P Source
- H+ [cytoplasm] + O-phospho-L-threonine [cytoplasm] => H+ [extracellular] + O-phospho-L-threonine [extracellular]. L-Threonine phosphate transport in via proton symport (reversible), no gene assigned. NOTES: added after the Biolog update (PR #149); seed:rxn11407;O-phospho-L-threonine_P Source
- H2O + guanosine 2'-monophosphate => guanosine + phosphate in the cytoplasm. alkaline phosphatase (EC 3.1.3.-), no gene assigned. NOTES: added after the Biolog update (PR #149); metacyc:RXN-14512;guanosine 2'-monophosphate_P Source
- H+ [extracellular] + guanosine 2'-monophosphate [extracellular] => H+ [cytoplasm] + guanosine 2'-monophosphate [cytoplasm]. Guanosine transport via proton symport, no gene assigned. NOTES: added after the Biolog update (PR #149); guanosine 2'-monophosphate_P Source
- H+ [cytoplasm] + guanosine 2'-monophosphate [cytoplasm] => H+ [extracellular] + guanosine 2'-monophosphate [extracellular]. Guanosine transport via proton symport (reversible), no gene assigned. NOTES: added after the Biolog update (PR #149); guanosine 2'-monophosphate_P Source
- H2O + 3'-GMP => guanosine + phosphate in the cytoplasm. Guanosine 3'-phosphate phosphohydrolase (EC 3.1.3.6), no gene assigned. NOTES: added after the Biolog update (PR #149); rhea:27862;3'-GMP_P Source
- H+ [extracellular] + 3'-GMP [extracellular] => H+ [cytoplasm] + 3'-GMP [cytoplasm]. Guanosine transport via proton symport(for 3'-GMP), no gene assigned. NOTES: added after the Biolog update (PR #149); 3'-GMP_P Source
- H+ [cytoplasm] + 3'-GMP [cytoplasm] => H+ [extracellular] + 3'-GMP [extracellular]. Guanosine transport via proton symport(for 3'-GMP) (reversible), no gene assigned. NOTES: added after the Biolog update (PR #149); 3'-GMP_P Source
- H+ [extracellular] + 2-phosphoglycolate [extracellular] => H+ [cytoplasm] + 2-phosphoglycolate [cytoplasm]. 2-Phosphoglycolate transport in/out via proton symport, no gene assigned. NOTES: added after the Biolog update (PR #149); seed:rxn05473;2-phosphoglycolate_P Source
- H+ [cytoplasm] + 2-phosphoglycolate [cytoplasm] => H+ [extracellular] + 2-phosphoglycolate [extracellular]. 2-Phosphoglycolate transport in/out via proton symport (reversible), no gene assigned. NOTES: added after the Biolog update (PR #149); seed:rxn05473;2-phosphoglycolate_P Source
- H2O + cysteamine S-phosphate => phosphate + cysteamine in the cytoplasm. alkaline phosphatase (EC 3.1.3.-), no gene assigned. NOTES: added after the Biolog update (PR #149); rhea:37251;cysteamine S-phosphate_P Source
- oxygen + cysteamine => H+ + hypotaurine in the cytoplasm. Cysteamine:oxygen oxidoreductase (EC 1.13.11.19), no gene assigned. NOTES: added after the Biolog update (PR #149); rhea:14409;cysteamine S-phosphate_P Source
- H2O + NAD + hypotaurine => H+ + NADH + taurine in the cytoplasm. hypotaurine:NAD+ oxidoreductase (EC 1.8.1.3), no gene assigned. NOTES: added after the Biolog update (PR #149); rhea:17385;cysteamine S-phosphate_P Source
- H+ [cytoplasm] + cysteamine [cytoplasm] => H+ [extracellular] + cysteamine [extracellular]. Cysteamine transport via proton antiport (reversible), no gene assigned. NOTES: added after the Biolog update (PR #149); seed:rxn12622;cysteamine S-phosphate_P Source
- H+ [extracellular] + cysteamine [extracellular] => H+ [cytoplasm] + cysteamine [cytoplasm]. Cysteamine transport via proton antiport, no gene assigned. NOTES: added after the Biolog update (PR #149); seed:rxn12622;cysteamine S-phosphate_P Source
- cysteamine S-phosphate [extracellular] => cysteamine S-phosphate [cytoplasm]. cysteamine S-phosphate transport via proton symport, no gene assigned. NOTES: added after the Biolog update (PR #149); cysteamine S-phosphate_P Source
- cysteamine S-phosphate [cytoplasm] => cysteamine S-phosphate [extracellular]. cysteamine S-phosphate transport via proton symport (reversible), no gene assigned. NOTES: added after the Biolog update (PR #149); cysteamine S-phosphate_P Source
- H2O + uridine 2'-phosphate => phosphate + uridine in the cytoplasm. alkaline phosphatase (EC 3.1.3.-), no gene assigned. NOTES: added after the Biolog update (PR #149); rhea:37355;uridine 2'-phosphate_P Source
- H+ [extracellular] + uridine 2'-phosphate [extracellular] => H+ [cytoplasm] + uridine 2'-phosphate [cytoplasm]. Uridine 2'-phosphate transport in via proton symport, no gene assigned. NOTES: added after the Biolog update (PR #149); seed:rxn11403;uridine 2'-phosphate_P Source
- H+ [cytoplasm] + uridine 2'-phosphate [cytoplasm] => H+ [extracellular] + uridine 2'-phosphate [extracellular]. Uridine 2'-phosphate transport in via proton symport (reversible), no gene assigned. NOTES: added after the Biolog update (PR #149); seed:rxn11403;uridine 2'-phosphate_P Source
- H2O + 3'-UMP => phosphate + uridine in the cytoplasm. Uridine 3'-monophosphate phosphohydrolase (EC 3.1.3.6), no gene assigned. NOTES: added after the Biolog update (PR #149); rhea:27890;3'-UMP_P Source
- H+ [extracellular] + 3'-UMP [extracellular] => H+ [cytoplasm] + 3'-UMP [cytoplasm]. 3'-UMP transport in via proton symport, no gene assigned. NOTES: added after the Biolog update (PR #149); seed:rxn05480;3'-UMP_P Source
- H+ [cytoplasm] + 3'-UMP [cytoplasm] => H+ [extracellular] + 3'-UMP [extracellular]. 3'-UMP transport in via proton symport (reversible), no gene assigned. NOTES: added after the Biolog update (PR #149); seed:rxn05480;3'-UMP_P Source
- H+ [extracellular] + Gly-Met [extracellular] => H+ [cytoplasm] + Gly-Met [cytoplasm]. Gly-Met transport via proton symport, encoded by PAS_chr1-1_0287. NOTES: added after the Biolog update (PR #149); seed:rxn12552;Gly-Met_N Source
- H+ [cytoplasm] + Gly-Met [cytoplasm] => H+ [vacuole] + Gly-Met [vacuole]. Gly-Met transport via proton symport, no gene assigned. NOTES: added after the Biolog update (PR #149); seed:rxn12552;Gly-Met_N Source
- H2O + Gly-Met => L-methionine + L-glycine in the vacuole. dipeptidase (EC 3.4.13.18), no gene assigned. NOTES: added after the Biolog update (PR #149); rhea:37323;Gly-Met_N Source
- H+ [vacuole] + Gly-Met [vacuole] => H+ [cytoplasm] + Gly-Met [cytoplasm]. Gly-Met transport via proton symport (reversible), no gene assigned. NOTES: added after the Biolog update (PR #149); seed:rxn12552;Gly-Met_N Source
- H+ [cytoplasm] + Gly-Met [cytoplasm] => H+ [extracellular] + Gly-Met [extracellular]. Gly-Met transport via proton symport (reversible), encoded by PAS_chr1-1_0287. NOTES: added after the Biolog update (PR #149); seed:rxn12552;Gly-Met_N Source
- N-phosphocreatine => phosphate + creatinine in the cytoplasm. R07420, no gene assigned. NOTES: added after the Biolog update (PR #149); seed:rxn05129;N-phosphocreatine_P Source
- H+ [cytoplasm] + creatinine [cytoplasm] => H+ [extracellular] + creatinine [extracellular]. creatinine transport (reversible), no gene assigned. NOTES: added after the Biolog update (PR #149); N-phosphocreatine_P Source
- H+ [extracellular] + creatinine [extracellular] => H+ [cytoplasm] + creatinine [cytoplasm]. creatinine transport, no gene assigned. NOTES: added after the Biolog update (PR #149); N-phosphocreatine_P Source
- H+ [extracellular] + N-phosphocreatine [extracellular] => H+ [cytoplasm] + N-phosphocreatine [cytoplasm]. N-phosphocreatine transport, no gene assigned. NOTES: added after the Biolog update (PR #149); N-phosphocreatine_P Source
- H+ [cytoplasm] + N-phosphocreatine [cytoplasm] => H+ [extracellular] + N-phosphocreatine [extracellular]. N-phosphocreatine transport (reversible), no gene assigned. NOTES: added after the Biolog update (PR #149); N-phosphocreatine_P Source